Organism: Musa acuminata
Source: MapMan bin assignment (PLAZA 5.0)

Genes assigned to this bin (5):
Ma02_g18860, Ma10_g26960, Ma07_g09900, Ma02_g18760, Ma02_g10170

MapMan bin: Phytohormone action > signalling peptides > NCRP (non-cysteine-rich-peptide) category > PNP-peptide activity > PNP precursor polypeptide
Identifier: 11.10.1.12.1
Parent bin: Phytohormone action > signalling peptides > NCRP (non-cysteine-rich-peptide) category > PNP-peptide activity
